Pathway: Motor proteins - Leptopilina boulardi
KEGG pathway lbd04814
Organism: Leptopilina boulardi (Eukaryotes > Animals > Insects > Hymenoptera)
Genes are placed on KEGG's reference pathway by orthology. The organism may not use every step.
Only part of this genome's gene assignments is listed here.
Class: Cellular Processes > Cell motility

## Genes
* DCTN1-p150 (127276612): dynactin subunit 1 isoform X1 [K04648]
* Arp1 (127282007): actin-5C [K05692]
* 127289311: actin, muscle-like [K05692]
* 127289312: actin, muscle [K05692]
* 127289313: actin, muscle-like [K05692]
* 127279161: tubulin alpha-1D chain-like [K07374]
* 127283430: tubulin alpha chain-like isoform X1 [K07374]
* 127284496: tubulin alpha chain-like [K07374]
* 127285460: tubulin alpha-1 chain-like [K07374]
* 127285462: tubulin alpha-8 chain-like [K07374]
* 127291041: tubulin alpha-1 chain [K07374]
* 127285610: tubulin beta-4B chain-like [K07375]
* 127286280: tubulin beta chain-like [K07375]
* 127286281: tubulin beta chain-like [K07375]
* 127286329: tubulin beta chain-like isoform X1 [K07375]
* 127286350: tubulin beta-1 chain [K07375]
* 127290801: tubulin beta chain-like [K07375]
* ninaC (127279794): neither inactivation nor afterpotential protein C isoform X1 [K08834; EC 2.7.11.1]
* zip (127288016): myosin heavy chain 9/10/11/14 [K10352]
* Myo61F (127287358): unconventional myosin IC isoform X1 [K10356]
* Myo31DF (127290306): unconventional myosin ID [K10356]
* didum (127288459): myosin V [K10357]
* jar (127284228): myosin VI [K10358]
* 127278005: myosin-VIIa-like [K10359]
* ck (127280438): myosin-VIIa [K10359]
* 127277810: myosin IX [K10360]
* Myo10A (127286898): myosin XV [K10361]
* Mhcl (127284696): myosin XVIII [K10362]
* cpa (127277889): F-actin-capping protein subunit alpha [K10364]
* cpb (127288970): F-actin-capping protein subunit beta [K10365]
* 127289504: tropomyosin 2 [K10374]
* 127284004: tubulin gamma-1 chain [K10389]
* 127282359: tubulin delta chain-like [K10390]
* 127289604: tubulin epsilon chain-like [K10391]
* unc-104 (127284265): kinesin family member 1 [K10392]
* Klp10A (127281337): kinesin-like protein KIF2A isoform X1 [K10393]
* Klp64D (127284738): kinesin-II 85 kDa subunit [K10394]
* Klp3A (127277088): kinesin family member 4 [K10395]
* Khc (127283333): kinesin family member 5 (plus-end-directed kinesin ATPase) [K10396; EC 5.6.1.3]
* Klp61F (127277398): kinesin-like protein Klp61F [K10398]
* 127287360: kinesin family member 12 [K10399]
* Klp67A (127281845): kinesin family member 18A [K10401]
* 127277395: kinesin-like protein KIF20B [K10402]
* 127290536: kinesin-like protein KIF20A [K10402]
* 127287127: kinesin family member 26 [K10404]
* 127283361: protein claret segregational [K10405; EC 5.6.1.4]
* Klc (127282636): kinesin light chain [K10407]
* kl-3 (127276711): dynein axonemal heavy chain 8 isoform X1 [K10408]
* 127276716: dynein axonemal heavy chain 3-like [K10408]
* Dhc1 (127280735): dynein axonemal heavy chain 5 [K10408]
* Dhc16F (127281889): dynein axonemal heavy chain 6 [K10408]
* Dhc62B (127285376): dynein axonemal heavy chain 12 [K10408]
* Dnah3 (127285495): dynein axonemal heavy chain 3 [K10408]
* Dhc36C (127286415): dynein axonemal heavy chain 7 [K10408]
* Dhc93AB (127288237): dynein beta chain, ciliary [K10408]
* 127288347: dynein axonemal heavy chain 7-like [K10408]
* Dhc98D (127290472): dynein axonemal heavy chain 10 [K10408]
* kl-2 (127291647): dynein axonemal heavy chain 2 [K10408]
* 127283521: dynein intermediate chain 2, ciliary isoform X1 [K10409]
* Dnali1 (127287272): 33 kDa inner dynein arm light chain, axonemal isoform X1 [K10410]
* 127279970: dynein axonemal light chain 1-like [K10411]
* 127284547: dynein axonemal light chain 1-like isoform X1 [K10411]
* Dhc64C (127289610): dynein heavy chain, cytoplasmic isoform X1 [K10413]
* btv (127280596): cytoplasmic dynein 2 heavy chain 1 [K10414]
* sw (127277598): cytoplasmic dynein 1 intermediate chain isoform X1 [K10415]
* Dlic (127285329): cytoplasmic dynein 1 light intermediate chain 2 isoform X1 [K10416]
* 127277554: cytoplasmic dynein 2 light intermediate chain 1 isoform X1 [K10417]
* 127279325: dynein light chain 2, cytoplasmic [K10418]
* robl (127276880): dynein light chain roadblock-type 2 [K10419]
* DCTN2-p50 (127289479): dynactin subunit 2 [K10424]
* 127289119: uncharacterized protein LOC127289119 [K10425]
* DCTN4-p62 (127287192): dynactin subunit 4 [K10426]
* DCTN5-p25 (127283755): dynactin subunit 5 [K10427]
* DCTN6-p27 (127279851): dynactin subunit 6 [K10428]
* Dnai2 (127286186): dynein axonemal intermediate chain 2 [K11143]
* TpnT (127280598): troponin T, fast skeletal muscle [K12046]
* Mlc-c (127285303): myosin light chain 6 [K12751]
* sqh (127282480): myosin regulatory light chain 12 [K12757]
* hook (127290997): protein Hook homolog 3 [K16536]
* Arp1 (127278559): actin-related protein 1 isoform X1 [K16575]
* Arp10 (127283433): actin-related protein 10 [K16576]
* 127282050: bicaudal D-related protein homolog [K16756]
* 127290404: kinesin-like protein KIF23 [K17387]
* 127291657: kinesin-like protein KIF23 [K17387]
* Mhc (127277465): myosin heavy chain 6/7 [K17751]
* Khc-73 (127280859): kinesin family member 13 [K17914]
* Klp98A (127283965): kinesin family member 16B [K17916]
* Klp68D (127287733): kinesin-like protein KIF3B isoform X1 [K20196]
* 127283422: osmotic avoidance abnormal protein 3-like [K20198]
* Klp31E (127280030): kinesin family member 21 [K24185]
* 127291677: dynein axonemal intermediate chain 3-like [K24722]
* Kap3 (127280749): kinesin-associated protein 3 [K25388]
* 127277974: myosin XIX [K25838]
* Kif19A (127279312): kinesin family member 19 [K26157]
